A KEGG organism pathway
Organism: Hymenobacter nivis (Prokaryotes > Bacteria > Bacteroidota > Hymenobacter)
The steps and any description are KEGG's general ones. This genome's genes are matched to them by orthology.

[Reaction sequence 1]
1) D-Glucose 1-phosphate => dTDP-glucose. dTTP + D-Glucose 1-phosphate <=> Diphosphate + dTDP-glucose (R02328, EC 2.7.7.24). Catalysed by glucose-1-phosphate thymidylyltransferase: DDQ68_13650, rfbA (DDQ68_14430), DDQ68_16680.
2) dTDP-glucose => dTDP-4-oxo-6-deoxy-D-glucose. dTDP-glucose <=> dTDP-4-oxo-6-deoxy-D-glucose + H2O (R06513, EC 4.2.1.46). Catalysed by dTDP-glucose 4,6-dehydratase: rfbB (DDQ68_14420), DDQ68_20245.
3) dTDP-4-oxo-6-deoxy-D-glucose <=> dTDP-4-dehydro-beta-L-rhamnose (R06514, EC 5.1.3.13). Catalysed by dTDP-4-dehydrorhamnose 3,5-epimerase: rfbC (DDQ68_16830), rfbC (DDQ68_17665).
4) dTDP-4-dehydro-beta-L-rhamnose => dTDP-L-rhamnose. dTDP-L-rhamnose + NADP+ <=> dTDP-4-dehydro-beta-L-rhamnose + NADPH + H+ (R02777, EC 1.1.1.133). Catalysed by dTDP-4-dehydrorhamnose reductase: DDQ68_11925, rfbD (DDQ68_19565).

[Further reactions]
D-Glucose 1-phosphate <=> D-Glucose 6-phosphate (R08639, EC 5.4.2.2). Catalysed by phosphoglucomutase: DDQ68_06820, DDQ68_08335.
D-Glucose 6-phosphate <=> 1D-myo-Inositol 3-phosphate (R07324, EC 5.5.1.4). Catalysed by myo-inositol-1-phosphate synthase: DDQ68_10505.
1D-myo-Inositol 3-phosphate => myo-Inositol. 1D-myo-Inositol 3-phosphate + H2O <=> myo-Inositol + Orthophosphate (R01187, EC 3.1.3.25). Catalysed by myo-inositol-1(or 4)-monophosphatase: DDQ68_14460.

[Compounds on the reference map, across all species]
D-Glucose; D-Glucose 6-phosphate; D-Glucose 1-phosphate; myo-Inositol; Streptomycin; dTDP-4-dehydro-beta-L-rhamnose; 2,4,6/3,5-Pentahydroxycyclohexanone; dTDP-glucose; Streptidine 6-phosphate; Streptomycin 6-phosphate; 1-Amino-1-deoxy-scyllo-inositol; Dihydrostreptomycin 6-phosphate; 1-Amino-1-deoxy-scyllo-inositol 4-phosphate; 1-Guanidino-1-deoxy-scyllo-inositol 4-phosphate; 1D-1-Guanidino-3-amino-1,3-dideoxy-scyllo-inositol; dTDP-L-rhamnose; dTDP-L-dihydrostreptose; 1D-myo-Inositol 3-phosphate; 1-Guanidino-1-deoxy-scyllo-inositol; 1D-1-Guanidino-1-deoxy-3-dehydro-scyllo-inositol; O-(1->4)-alpha-L-Dihydrostreptosyl-streptidine 6-phosphate; NDP-N-methyl-L-glucosamine; N1-Amidinostreptamine 6-phosphate; dTDP-4-oxo-6-deoxy-D-glucose

The pathway described above: Streptomycin biosynthesis - Hymenobacter nivis
KEGG pathway hnv00521
Class: Metabolism > Biosynthesis of other secondary metabolites

Streptomycin is an aminocyclitol-aminoglycoside antibiotic produced by Streptomyces griseus. Streptomycin consists of aminocyclitol (streptidine), 6-deoxyhexose (streptose), and N-methyl-L-glucosamine moieties, which are formed by independent biosynthetic pathways. All of the moieties are derived from D-glucose. The streptidine moiety is synthesized via myo-inositol, which is then oxidized at C-1 and transaminated to give scyllo-inosamine. After phosphorylation, the compound is transamidinated by arginine. The same procedure is repeated at the C-3 position. The streptose moiety is made from D-glucose via a dTDP-glucose pathway. The exact biosynthetic route for the N-methyl-L-glucosamine moiety is unknown, though the biosynthetic gene cluster have been proposed.

[Modules complete in this genome]
dTDP-L-Rha biosynthesis, Glc-1P => dTDP-L-Rha (M00793)

[Drugs]
Streptomycin (INN)

[Related pathways]
Polyketide sugar unit biosynthesis
